Organism: Chrysemys picta bellii. Proteins placed by automatic annotation (unreviewed entries).

Member: tRNA (guanine(46)-N(7))-methyltransferase (EC 2.1.1.33). Genes: METTL1 (A0A8C3HYA2)
  guanosine(46) in tRNA + S-adenosyl-L-methionine = N(7)-methylguanosine(46) in tRNA + S-adenosyl-L-homocysteine [RHEA:42708]
Other members. Genes: WDR4 (A0A8C3HG68)

Pathway: N(7)-methylguanine-tRNA biosynthesis (trna modification) in Chrysemys picta bellii.
